# Cytoskeleton organisation > actin and tubulin folding > Prefoldin co-chaperone complex > component PFD5

Organism: Allium sativum
Source: MapMan bin assignment (PLAZA 5.0)

Genes assigned to this bin (4):
- Asa0G05352
- Asa1G02330
- Asa1G02332
- Asa2G00505

Identifier: 20.3.2.5
Parent bin: Cytoskeleton organisation > actin and tubulin folding > Prefoldin co-chaperone complex
